Organism: Actinobaculum massiliense ACS-171-V-Col2. Proteins placed by automatic annotation (unreviewed entries).

Sub-pathway: UMP from uracil
Step 1 of 1: uracil phosphoribosyltransferase (EC 2.4.2.9). Genes: upp (HMPREF9233_00825, K9F1X2)
  UMP + diphosphate = 5-phospho-alpha-D-ribose 1-diphosphate + uracil [RHEA:13017]

Pathway: UMP biosynthesis via salvage pathway (pyrimidine metabolism) in Actinobaculum massiliense ACS-171-V-Col2.
